Regulon: BnaA09g19070D targets
Species: Brassica napus
Database: PlantRegMap
Method: promoter motif matches that lie in conserved elements or pass the FunTFBS conservation filter

Targets with a functional binding site (FunTFBS) (57):
BnaC05g43050D, BnaAnng23980D, BnaC06g24960D, BnaA01g03090D, BnaC03g04210D, BnaC01g43670D, BnaC03g63600D, BnaA10g26850D, BnaC05g10610D, BnaC04g48960D, BnaC05g08110D, BnaC06g11360D, BnaCnng25710D, BnaAnng24910D, BnaC04g29370D, BnaC02g18680D, BnaA06g20640D, BnaC09g00590D, BnaA08g02100D, BnaA03g50770D, BnaA01g06600D, BnaC09g34550D, BnaC03g68700D, BnaC05g16350D, BnaA04g25090D,
BnaC07g10030D, BnaA03g29740D, BnaC02g24650D, BnaA08g15170D, BnaA06g09200D, BNACNNG33880D, BnaC08g30390D, BnaC06g30770D, BnaA02g36060D, BnaAnng21980D, BnaAnng21990D, BnaC01g07920D, BnaC03g65510D, BnaA10g29640D, BnaA07g08110D, BnaC08g39020D, BnaA05g10480D, BnaA10g05830D, BnaC02g18700D, BnaA10g26840D, BnaC01g04350D, BnaC06g31140D, BnaA02g14080D, BnaAnng23740D, BnaCnng03280D,
BnaC05g11440D, BnaA07g28090D, BnaA03g04240D, BnaA06g06500D, BnaC06g16430D, BnaA08g06480D, BnaCnng33890D
